Beta-catenin independent WNT signaling

Organism: Sus scrofa
Source: Reactome R-SSC-3858494; GO: non-canonical Wnt signaling pathway (GO:0035567)

Inferred computationally, by protein orthology, from the curated human pathway; names of forms and residue numbers follow that pathway's proteins.

PMID: 21903638, 23256519, 7739543, 8065359, 23140633, 22935904

Part of: Signaling by WNT
Child pathways:
- PCP/CE pathway
- Ca2+ pathway

Genes (sub-pathways included) (96): A0A286ZS34, ADRM1, AP2A1, AP2A2, AP2B1, AP2M1, ARRB2, CLTA, CLTB, CLTC, CTNNB1, DAAM1, DVL1, DVL2, DVL3, FZD1, FZD2, FZD3, FZD4, FZD5, FZD6, FZD7, FZD8, GNAT2, GNB1, GNB2, GNB3, GNB4, GNB5, GNG10, GNG11, GNG12, GNG13, GNG2, GNG3, GNG4, GNG5, GNG7, GNG8, GNGT1, LEF1, LOC100621431, LOC110255211, MAP3K7, NFATC1, NLK, PARD6A, PDE6A, PDE6B, PDE6G, PFN1, PPP3CA, PPP3CB, PPP3R1, PRICKLE1, PRKCA, PRKCG, PSMA3, PSMA6, PSMA7, PSMB1, PSMB2, PSMB3, PSMB7, PSMC1, PSMC2, PSMC3, PSMC4, PSMC6, PSMD1, PSMD11, PSMD12, PSMD13, PSMD14, PSMD2, PSMD3, PSMD6, PSMD7, PSMD8, RAC1, RAC2, RAC3, RHOA, ROR1, ROR2, RPS27A, SMURF1, SMURF2, TCF7L2, UBA52, UBC, WNT1, WNT11, WNT4, WNT5A, WNT5B